Gluconeogenesis in Candidatus Purcelliella pentastirinorum OLIH

Genome GCF_003391335.1 (Gammaproteobacteria); 1 of 6 orthologous groups present.

- SuhB, Archaeal fructose-1,6-bisphosphatase (COG0483; EC 3.1.3.11): C9I82_RS00555 (WP_115955923.1, 259 aa)
Not found in this genome: PpsA (COG0574), PckA (COG1866), PckG (COG1274), Fbp (COG0158), FbpC (COG3855)
